Amino acid metabolism > biosynthesis > aspartate family > aspartate-derived amino acids > threonine
Medicago truncatula, MapMan bin assignment (PLAZA 5.0)

Identifier: 4.1.2.2.7
Parent bin: Amino acid metabolism > biosynthesis > aspartate family > aspartate-derived amino acids
Child terms with annotated genes: Amino acid metabolism > biosynthesis > aspartate family > aspartate-derived amino acids > threonine > threonine synthase (2)

Amino acid metabolism > biosynthesis > aspartate family > aspartate-derived amino acids > threonine > threonine synthase (2):
Medtr2g099510 Medtr4g125700
